Pathway: Homologous recombination - Streptomyces collinus
KEGG pathway sci03440
Organism: Streptomyces collinus (Prokaryotes > Bacteria > Actinomycetota > Streptomyces)
Genes are placed on KEGG's reference pathway by orthology. The organism may not use every step.
Only part of this genome's gene assignments is listed here.
Class: Genetic Information Processing > Replication and repair

Homologous recombination (HR) is essential for the accurate repair of DNA double-strand breaks (DSBs), potentially lethal lesions. HR takes place in the late S-G2 phase of the cell cycle and involves the generation of a single-stranded region of DNA, followed by strand invasion, formation of a Holliday junction, DNA synthesis using the intact strand as a template, branch migration and resolution. It is investigated that RecA/Rad51 family proteins play a central role. The breast cancer susceptibility protein Brca2 and the RecQ helicase BLM (Bloom syndrome mutated) are tumor suppressors that maintain genome integrity, at least in part, through HR.

Genes:
- B446_26830: polynucleotide phosphorylase\/polyadenylase [K00962; EC 2.7.7.8]
- ruvC (B446_07840): Holliday junction resolvase [K01159; EC 3.1.21.10]
- B446_19010: replicative DNA helicase [K02314; EC 5.6.2.3]
- dnaG (B446_12715): DNA primase [K02316; EC 2.7.7.101]
- B446_10445: DNA polymerase I [K02335; EC 2.7.7.7]
- dnaE (B446_10825): DNA polymerase III subunit alpha [K02337; EC 2.7.7.7]
- B446_19170: DNA polymerase III subunit beta [K02338; EC 2.7.7.7]
- B446_13255: DNA polymerase III subunit delta [K02340; EC 2.7.7.7]
- B446_20535: DNA polymerase III subunit delta' [K02341; EC 2.7.7.7]
- B446_07915: DNA polymerase III subunit epsilon [K02342; EC 2.7.7.7]
- B446_09500: DNA polymerase III subunit epsilon [K02342; EC 2.7.7.7]
- B446_28575: DNA polymerase III subunit epsilon [K02342; EC 2.7.7.7]
- B446_18430: DNA polymerase III subunits gamma and tau [K02343; EC 2.7.7.7]
- B446_02410: hypothetical protein [K03111]
- B446_14250: single-strand DNA-binding protein [K03111]
- B446_19030: single-stranded DNA-binding protein [K03111]
- B446_06710: exonuclease [K03546]
- B446_06715: exonuclease [K03547]
- ruvA (B446_07835): Holliday junction DNA helicase RuvA [K03550]
- ruvB (B446_07830): Holliday junction DNA helicase RuvB [K03551; EC 5.6.2.4]
- recA (B446_26985): recombinase A [K03553]
- recX (B446_26990): recombination regulator RecX [K03565]
- B446_14510: deoxyribonuclease [K03581; EC 3.1.11.5]
- recO (B446_12905): DNA repair protein RecO [K03584]
- recF (B446_19180): recombination protein F [K03629]
- B446_09220: DNA recombination and repair protein [K03631]
- B446_21560: helicase [K03654; EC 5.6.2.4]
- B446_27210: ATP-dependent DNA helicase [K03654; EC 5.6.2.4]
- B446_26155: ATP-dependent DNA helicase RecG [K03655; EC 5.6.2.4]
- B446_22520: ATP-dependent DNA helicase II [K03657; EC 5.6.2.4]
- B446_24415: ATP-dependent DNA helicase [K03657; EC 5.6.2.4]
- B446_24435: ATP-dependent DNA helicase [K03657; EC 5.6.2.4]
- B446_07620: primosome assembly protein PriA [K04066; EC 5.6.2.4]
- recR (B446_20175): recombination protein RecR [K06187]
